Organism: Paenibacillus pinisoli. Proteins placed by automatic annotation (unreviewed entries).

Member: glucose-6-phosphate isomerase (EC 5.3.1.9). Genes: pgi (D3P09_06740, A0A3A6PTN7)
  alpha-D-glucose 6-phosphate = beta-D-fructose 6-phosphate [RHEA:11816]
Member: triose-phosphate isomerase (EC 5.3.1.1). Genes: tpiA (D3P09_13180, A0A3A6PU76)
  D-glyceraldehyde 3-phosphate = dihydroxyacetone phosphate [RHEA:18585]
Member: L-serine ammonia-lyase (EC 4.3.1.17). Genes: sdaAB (D3P09_25495, A0A3A6PFP8), sdaAB (D3P09_21725, A0A3A6PHF4)
  L-serine = pyruvate + NH4(+) [RHEA:19169]

Pathway: gluconeogenesis (carbohydrate biosynthesis) in Paenibacillus pinisoli.
